EMBL GEMs Nonlabens sediminis NBRC 100970: Arginine and proline metabolism
Organism: Nonlabens sediminis NBRC 100970
18 reactions and 13 genes.
The model file names no subsystems; reactions are grouped by the subsystem or pathway that their identifiers have in BiGG, VMH, KEGG or MetaCyc, so a group may be only a fragment of its pathway.

- N2-Acetyl-L-ornithine + H2O -> Acetate + Ornithine in the cytosol. Acetylornithine deacetylase (EC 3.5.1.16), no gene assigned.
- 2-Oxoglutarate + Ornithine -> L-Glutamate + L-Glutamate 5-semialdehyde in the cytosol. Ornithine transaminase (EC 2.6.1.13), encoded by WP_085774563.1 or WP_085775156.1.
- L-Glutamate 5-semialdehyde -> 1-Pyrroline-5-carboxylate + H+ + H2O in the cytosol. L-glutamate 5-semialdehyde dehydratase (spontaneous), spontaneous (no gene).
- 1-Pyrroline-5-carboxylate + 2 H2O + NAD+ -> L-Glutamate + H+ + NADH in the cytosol. 1-pyrroline-5-carboxylate dehydrogenase (EC 1.5.1.12), encoded by WP_085774119.1 or WP_085774818.1.
- Acetyl-CoA + L-Glutamate -> N-Acetyl-L-glutamate + CoA + H+ in the cytosol. N-acetylglutamate synthase (EC 2.3.1.1), no gene assigned.
- N-Acetyl-L-glutamate + ATP -> N-Acetyl-L-glutamyl 5-phosphate + ADP in the cytosol. Acetylglutamate kinase (EC 2.7.2.8), no gene assigned.
- N-Acetyl-L-glutamate 5-semialdehyde + NADP+ + Phosphate <-> N-Acetyl-L-glutamyl 5-phosphate + H+ + NADPH in the cytosol. N-acetyl-g-glutamyl-phosphate reductase (EC 1.2.1.38), no gene assigned.
- N2-Acetyl-L-ornithine + 2-Oxoglutarate <-> N-Acetyl-L-glutamate 5-semialdehyde + L-Glutamate in the cytosol. Acetylornithine transaminase (EC 2.6.1.11), encoded by WP_085774563.1.
- 1-Pyrroline-5-carboxylate + 2 H+ + NADPH -> NADP+ + L-Proline in the cytosol. Pyrroline-5-carboxylate reductase (EC 1.5.1.2), encoded by WP_060523877.1.
- FAD + L-Proline -> 1-Pyrroline-5-carboxylate + FADH2 + H+ in the cytosol. Proline dehydrogenase (EC 1.5.99.8), encoded by WP_085774818.1.
- H2O + L-Prolinylglycine -> Glycine + L-Proline in the cytosol. Aminopeptidase (pro-gly), encoded by WP_085774588.1.
- L-Arginine + H+ -> Agmatine + CO2 in the cytosol. Arginine decarboxylase (EC 4.1.1.19), encoded by WP_085774192.1.
- Agmatine + H2O -> Putrescine + Urea in the cytosol. Agmatinase (EC 3.5.3.11), encoded by WP_085774193.1.
- 2-Oxoglutarate + Putrescine -> 4-Aminobutanal + L-Glutamate in the cytosol. Putrescine Transaminase (EC 2.6.1.82), no gene assigned.
- 4-Aminobutanal + H2O + NAD+ -> 4-Aminobutanoate + 2 H+ + NADH in the cytosol. Aminobutyraldehyde dehydrogenase (EC 1.2.1.3), encoded by WP_085774170.1 or WP_085774749.1.
- 2 ATP + L-Glutamine + H2O + Bicarbonate -> 2 ADP + Carbamoyl phosphate + L-Glutamate + 2 H+ + Phosphate in the cytosol. Carbamoyl-phosphate synthase (glutamine-hydrolysing) (EC 6.3.5.5), encoded by WP_042278942.1 or WP_060522887.1 or (WP_042278942.1 and WP_060522887.1).
- H2O + NAD+ + Succinic semialdehyde -> 2 H+ + NADH + Succinate in the cytosol. Succinate-semialdehyde dehydrogenase (NAD) (EC 1.2.1.24), encoded by WP_085774641.1.
- H2O + NADP+ + Succinic semialdehyde -> 2 H+ + NADPH + Succinate in the cytosol. Succinate-semialdehyde dehydrogenase (NADP) (EC 1.2.1.79), encoded by WP_085774641.1.

Genes: WP_085774170.1, WP_085774749.1, WP_085774563.1, WP_085774193.1, WP_085774588.1, WP_085774192.1, WP_042278942.1, WP_060522887.1, WP_085775156.1, WP_085774119.1, WP_085774818.1, WP_060523877.1, WP_085774641.1